L-phenylalanine biosynthesis in Thermanaerosceptrum fracticalcis

Class: Amino-acid biosynthesis. Proteins placed by automatic annotation (unreviewed entries).

Sub-pathway: phenylpyruvate from prephenate
Step 1 of 1: prephenate dehydratase (EC 4.2.1.51). Genes: pheA (BR63_18495, A0A7G6E7M6)
  prephenate + H(+) = 3-phenylpyruvate + CO2 + H2O [RHEA:21648]
